L-alanine biosynthesis III

Organism: Volvox carteri
Source: VcarteriCyc enzyme list, placed on PMN pathways by enzyme name (computationally predicted pathway/genome database)

Identifier: PWY0-1021
Pathway class: L-alanine Biosynthesis
Evidence in the reference record: experimental

Summary (from the reference record of this pathway):
General background: The formation of alanine, one of the most abundant amino acids in plants can be synthesized in plants via two pathways; the formation of alanine from pyruvate (see L-alanine biosynthesis II) and the usage of L-cysteine as a substrate to produce L-alanine and elemental sulfur (this pathway). The enzyme catalyzing the latter, i.e. cysteine desulfurases are essential enzymes which have been found to be required in all living organisms for the synthesis of iron-sulfur (Fe-S) clusters (for review see [PMID 15951221]). Beside the formation of those Fe-S clusters the cysteine desulfurases are involved in a number of more unspecific functions through their sulfur transferase activity. Most notably is their involvement in the PWY-5354-ARA and superpathway of thiamine diphosphate biosynthesis I which constitute cofactors essential for numerous reactions in plants (e.g. [PMID 11578927] as well as their participation in photosynthetic processes About the pathway: Arabidopsis thaliana contains two cysteine desulfurases located in mitochondria and chloroplasts. The plastidic cysteine desulfurase, i.e. NFS2 (AT1G08490) has been investigated in some detail revealing the involvement of the enzyme in Fe-S cluster biosynthesis and/or Selenium metabolism [PMID 12033984] [PMID 12427997]. The mitochondrial form of cysteine desulfurase, i.e. NFS1 (AT5G65720) has been discussed as a proof for the existence of a conserved Fe/S-cluster biosynthesis in mitochondria which is probably linked to intracellular iron homeostasis [PMID 11158531]. Proteins involved in the sulfur (SUF) protein-mediated Fe-S cluster biogenesis such as AtSufE have been shown to induce both the mitochondrial and the plastidic form of cysteine desulfursase [PMID 16437155]. Silencing of the plastidic cysteine desulfurase did not influence the mitochondrial form corroborating the finding that mitochondria and chloroplasts have separate, crucial cysteine desulfurases and Fe-S cluster assembly mechanisms [PMID 17372218].

Reactions in order:
1. L-cysteine + an [L-cysteine desulfurase]-L-cysteine <=> L-alanine + an [L-cysteine desulfurase]-S-sulfanyl-L-cysteine (EC 2.8.1.7; RXN0-308)
   enzyme: L-cysteine:[protein cysteine] sulfurtransferase, encoded by Vocar.0003s0227, Vocar.0001s1728, Vocar.0037s0072

Genes (3): Vocar.0003s0227, Vocar.0001s1728, Vocar.0037s0072
